Urea cycle in Sungouiella intermedia

Class: Nitrogen metabolism. Proteins placed by automatic annotation (unreviewed entries).

Sub-pathway: L-ornithine and urea from L-arginine
Step 1 of 1: arginase (EC 3.5.3.1). Genes: SAMEA4029010_CIC11G00000004770 (A0A1L0BI09)
  L-arginine + H2O = urea + L-ornithine [RHEA:20569]
